# Sulfur relay system - Enterobacter adelaidei
KEGG pathway eax04122
Organism: Enterobacter adelaidei (Prokaryotes > Bacteria > Enterobacteria > Enterobacter)
Derived from the reference map by orthology, which does not show that the pathway is active here.
Only part of this genome's gene assignments is listed here.
Class: Genetic Information Processing > Folding, sorting and degradation

[Interactions and regulation (reference wiring, genes placed by orthology)]
iscS activates sseA.
iscS activates tusA.
tusA activates tusD.
tusD activates tusC and tusE.
tusE activates mnmA by binding.
moaD binds moeB/AAHF05_17830 [moeB].
moaD activates moaE.
AAHF05_09020 [ynjE] is linked to iscS (relation type not given).
iscS activates moeB/AAHF05_17830 [moeB].
tusB activates tusC.
iscS activates thiI.
thiI binds AAHF05_01135 [thiF]/AAHF05_17825 [thiF].
thiS activates AAHF05_01135 [thiF]/AAHF05_17825 [thiF].

[Genes]
mnmA (AAHF05_08820): (GenBank) tRNA 2-thiouridine(34) synthase MnmA [K00566; EC 2.8.1.13]
sseA (AAHF05_16720): (GenBank) 3-mercaptopyruvate sulfurtransferase [K01011; EC 2.8.1.1, 2.8.1.2]
AAHF05_01135: HesA\/MoeB\/ThiF family protein [K03148; EC 2.7.7.73]
AAHF05_17825: ThiF family adenylyltransferase [K03148; EC 2.7.7.73]
thiI (AAHF05_04765): (GenBank) tRNA uracil 4-sulfurtransferase ThiI [K03151; EC 2.8.1.4]
thiS (AAHF05_01130): sulfur carrier protein [K03154]
moaE (AAHF05_06480): (GenBank) molybdopterin synthase catalytic subunit MoaE [K03635; EC 2.8.1.12]
moaD (AAHF05_06475): sulfur-carrier protein [K03636]
moaC (AAHF05_06470): (GenBank) cyclic pyranopterin monophosphate synthase MoaC [K03637; EC 4.6.1.17]
moaB (AAHF05_06465): (GenBank) molybdenum cofactor biosynthesis protein B [K03638; EC 2.7.7.75]
moaA (AAHF05_06460): (GenBank) GTP 3',8-cyclase MoaA [K03639; EC 4.1.99.22]
mog (AAHF05_03230): (GenBank) molybdopterin adenylyltransferase [K03831; EC 2.7.7.75]
tusA (AAHF05_21010): tRNA 2-thiouridine synthesizing protein A [K04085; EC 2.8.1.-]
iscS (AAHF05_16765): (GenBank) cysteine desulfurase [K04487; EC 2.8.1.7]
tusD (AAHF05_20660): tRNA 2-thiouridine synthesizing protein D [K07235; EC 2.8.1.-]
tusC (AAHF05_20655): tRNA 2-thiouridine synthesizing protein C [K07236]
tusB (AAHF05_20650): tRNA 2-thiouridine synthesizing protein B [K07237]
tusE (AAHF05_07550): tRNA 2-thiouridine synthesizing protein E [K11179; EC 2.8.1.-]
AAHF05_09020: sulfurtransferase [K21028; EC 2.8.1.11]
moeB (AAHF05_06725): (GenBank) molybdopterin-synthase adenylyltransferase MoeB [K21029; EC 2.7.7.80]
AAHF05_17830: ThiF family adenylyltransferase [K21029; EC 2.7.7.80]
